A KEGG organism pathway
Organism: Streptomyces ferrugineus (Prokaryotes > Bacteria > Actinomycetota > Streptomyces)
The steps and any description are KEGG's general ones. This genome's genes are matched to them by orthology.
Only part of this genome's gene assignments is listed here.

Reaction sequence 1:
1) D-Galactose <=> alpha-D-Galactose (R10619, EC 5.1.3.3). Catalysed by aldose 1-epimerase: IM697_09495, IM697_09605, IM697_43675.
2) alpha-D-Galactose => alpha-D-Galactose 1-phosphate. ATP + alpha-D-Galactose <=> ADP + alpha-D-Galactose 1-phosphate (R01092, EC 2.7.1.6). Catalysed by galactokinase: galK (IM697_05245).
3) alpha-D-Galactose 1-phosphate + UDP-glucose <=> UDP-alpha-D-galactose + D-Glucose 1-phosphate. UDP-glucose + alpha-D-Galactose 1-phosphate <=> D-Glucose 1-phosphate + UDP-alpha-D-galactose (R00955, EC 2.7.7.12). Catalysed by UDPglucose--hexose-1-phosphate uridylyltransferase: galT (IM697_05235).
4) UDP-alpha-D-galactose <=> UDP-glucose. UDP-glucose <=> UDP-alpha-D-galactose (R00291, EC 5.1.3.2). Catalysed by UDP-glucose 4-epimerase: galE (IM697_04475), galE (IM697_05240), galE (IM697_06085), galE (IM697_28520), IM697_41805.

Further reactions:
* D-Galactonate => 2-Dehydro-3-deoxy-D-galactonate. D-Galactonate <=> 2-Dehydro-3-deoxy-D-galactonate + H2O (R03033, EC 4.2.1.6). Catalysed by galactonate dehydratase: IM697_09525, dgoD (IM697_21360).
* D-Tagatose 6-phosphate <=> D-Tagatose 1,6-bisphosphate. D-Tagatose 6-phosphate + ATP <=> D-Tagatose 1,6-bisphosphate + ADP (R03236, EC 2.7.1.11). Catalysed by ATP-dependent phosphofructokinase / diphosphate-dependent phosphofructokinase: IM697_11275, IM697_16965, IM697_26545, IM697_36190.
* Lactose => alpha-D-Glucose + D-Galactose. Lactose + H2O <=> alpha-D-Glucose + D-Galactose (R01678, EC 3.2.1.23). Catalysed by beta-galactosidase: IM697_20590, IM697_27450, IM697_29055, IM697_29220, IM697_32175.
* alpha-D-Glucose <=> alpha-D-Glucose 6-phosphate. ATP + alpha-D-Glucose <=> ADP + alpha-D-Glucose 6-phosphate (R01786, EC 2.7.1.2). Catalysed by glucokinase: IM697_03520, IM697_11240, IM697_18665, IM697_31375.
* Galactan => D-Galactose. Galactan + H2O <=> D-Galactose + Galactan (R01105, EC 3.2.1.23). Catalysed by beta-galactosidase: IM697_20590, IM697_27450, IM697_29055, IM697_29220, IM697_32175; beta-galactosidase: IM697_02050, IM697_11870, IM697_20145, IM697_20150, IM697_23110, IM697_26775, IM697_33210, IM697_34865.
* alpha-D-Galactosyl-(1->3)-1D-myo-inositol <=> D-Galactose + myo-Inositol. alpha-D-Galactosyl-(1->3)-1D-myo-inositol + H2O <=> myo-Inositol + D-Galactose (R01194, EC 3.2.1.22). Catalysed by alpha-galactosidase: IM697_02045, IM697_18670, IM697_19930, IM697_19965, IM697_21170, IM697_28415.
* Raffinose => Sucrose. Raffinose + H2O <=> D-Galactose + Sucrose (R01103, EC 3.2.1.22). Catalysed by alpha-galactosidase: IM697_02045, IM697_18670, IM697_19930, IM697_19965, IM697_21170, IM697_28415.
* Sucrose => D-Glucose + D-Fructose. Sucrose + H2O <=> D-Fructose + D-Glucose (R00801, EC 3.2.1.20, 3.2.1.26). Catalysed by alpha-glucosidase: IM697_00405, IM697_10715, IM697_12425, IM697_15810, IM697_17165; beta-fructofuranosidase: IM697_03910, IM697_22250, IM697_25320.
* Raffinose => Melibiose. Raffinose + H2O <=> Melibiose + D-Fructose (R02410, EC 3.2.1.26). Catalysed by beta-fructofuranosidase: IM697_03910, IM697_22250, IM697_25320.
* Melibiose => D-Galactose + D-Glucose. Melibiose + H2O <=> D-Galactose + D-Glucose (R01101, EC 3.2.1.22). Catalysed by alpha-galactosidase: IM697_02045, IM697_18670, IM697_19930, IM697_19965, IM697_21170, IM697_28415.
* Stachyose => D-Galactose + Raffinose. Stachyose + H2O <=> Raffinose + D-Galactose (R03634, EC 3.2.1.22). Catalysed by alpha-galactosidase: IM697_02045, IM697_18670, IM697_19930, IM697_19965, IM697_21170, IM697_28415.
* Stachyose => D-Gal alpha 1->6D-Gal alpha 1->6D-Glucose. Stachyose + H2O <=> D-Gal alpha 1->6D-Gal alpha 1->6D-Glucose + D-Fructose (R03635, EC 3.2.1.26). Catalysed by beta-fructofuranosidase: IM697_03910, IM697_22250, IM697_25320.
* D-Gal alpha 1->6D-Gal alpha 1->6D-Glucose => Melibiose + D-Galactose. D-Gal alpha 1->6D-Gal alpha 1->6D-Glucose + H2O <=> D-Galactose + Melibiose (R05549, EC 3.2.1.22). Catalysed by alpha-galactosidase: IM697_02045, IM697_18670, IM697_19930, IM697_19965, IM697_21170, IM697_28415.
* D-Glucose 1-phosphate <=> UDP-glucose. UTP + D-Glucose 1-phosphate <=> Diphosphate + UDP-glucose (R00289, EC 2.7.7.9). Catalysed by UTP--glucose-1-phosphate uridylyltransferase: galU (IM697_04990), IM697_16205.
* 3-beta-D-Galactosyl-sn-glycerol <=> Glycerol + D-Galactose. 3-beta-D-Galactosyl-sn-glycerol + H2O <=> D-Galactose + Glycerol (R01104, EC 3.2.1.22). Catalysed by alpha-galactosidase: IM697_02045, IM697_18670, IM697_19930, IM697_19965, IM697_21170, IM697_28415.
* Epimelibiose <=> D-Mannose + D-Galactose. Epimelibiose + H2O <=> D-Mannose + D-Galactose (R01329, EC 3.2.1.22). Catalysed by alpha-galactosidase: IM697_02045, IM697_18670, IM697_19930, IM697_19965, IM697_21170, IM697_28415.
* Melibiitol <=> D-Sorbitol + D-Galactose. Melibiitol + H2O <=> D-Sorbitol + D-Galactose (R02926, EC 3.2.1.22). Catalysed by alpha-galactosidase: IM697_02045, IM697_18670, IM697_19930, IM697_19965, IM697_21170, IM697_28415.

Name of this pathway: Galactose metabolism - Streptomyces ferrugineus
KEGG pathway sfeu00052
Class: Metabolism > Carbohydrate metabolism

Modules complete in this genome:
* Galactose degradation, Leloir pathway, galactose => alpha-D-glucose-1P (M00632)
* UDP-Gal biosynthesis, Gal => UDP-Gal (M00554)
